One subsystem of EMBL GEMs Mycoplasma putrefaciens KS1, a genome-scale metabolic model of Mycoplasma putrefaciens KS1: 9 reactions.
The model file names no subsystems; reactions are grouped by the subsystem or pathway that their identifiers have in BiGG, VMH, KEGG or MetaCyc, so a group may be only a fragment of its pathway.

- 3 H+ + (S)-Methylmalonyl-CoA + 2 NADPH + Arachidic acid → CO2 + CoA + H2O + 2 NADP+ + Methyl behenic acid in the cytosol. FASm220, no gene assigned.
- 3 H+ + (S)-Methylmalonyl-CoA + 2 NADPH + Methyl behenic acid → CO2 + CoA + H2O + 2 NADP+ + Dimethyl lignoceric acid in the cytosol. FASm240, no gene assigned.
- 3 H+ + (S)-Methylmalonyl-CoA + 2 NADPH + Dimethyl lignoceric acid → CO2 + CoA + H2O + 2 NADP+ + Tri-methyl hexacosanoate in the cytosol. FASm260, no gene assigned.
- 3 H+ + (S)-Methylmalonyl-CoA + 2 NADPH + Tri-methyl hexacosanoate → CO2 + CoA + H2O + 2 NADP+ + Tetra-methyl octacosanoate in the cytosol. FASm280, no gene assigned.
- 2 H+ + 2 Tetra-methyl octacosanoate + Phthiocerol A → 2 H2O + Phthiocerol dimycocerosate A (Mtb) in the cytosol. PDIMAS, no gene assigned.
- 14 H+ + 2 Malonyl-CoA + 2 (S)-Methylmalonyl-CoA + 10 NADPH + Eicosanoyl-ACP (n-C20:0) → 2 CO2 + 4 CoA + 5 H2O + 10 NADP+ + Phthiocerol precursor bound ACP in the cytosol. PREPTHS, no gene assigned.
- H2O + Phthiocerol precursor bound ACP → Acyl carrier protein + H+ + Phthiocerol precursor in the cytosol. PREPHACPH, no gene assigned.
- H+ + Phthiocerol precursor → CO2 + Phthiodolone in the cytosol. PHTHDLS, no gene assigned.
- S-Adenosyl-L-methionine + NADPH + Phthiodolone → S-Adenosyl-L-homocysteine + NADP+ + Phthiocerol A in the cytosol. PHTHS, no gene assigned.

Subsystem: Membrane Metabolism